Fatty acid beta-oxidation in Mycobacterium helveticum

Class: Lipid metabolism. Proteins placed by automatic annotation (unreviewed entries).

Member: 3-hydroxyacyl-CoA dehydrogenase (EC 1.1.1.35). Genes: FPZ47_13055 (A0A557XSE3)
  a (3S)-3-hydroxyacyl-CoA + NAD(+) = a 3-oxoacyl-CoA + NADH + H(+) [RHEA:22432]
Other members. Genes: FPZ47_01300 (A0A557Y128)
